# Nucleotide metabolism > purines > GMP biosynthesis > AMP deaminase activities > N6-methylated-AMP deaminase (MAPDA/ADAL)

Organism: Manihot esculenta
Source: MapMan bin assignment (MapMan store resource 540)

Genes assigned to this bin (1):
- LOC110603120 (N6-mAMP deaminase)

Identifier: 6.1.2.1.2
Parent bin: Nucleotide metabolism > purines > GMP biosynthesis > AMP deaminase activities
